A KEGG organism pathway
Organism: Acinetobacter baylyi (Prokaryotes > Bacteria > other Gammaproteobacteria > Acinetobacter)
Projected from a reference pathway through KEGG orthologs, so not all of it need apply to this organism.

Interactions and regulation (reference wiring, genes placed by orthology)
- Orthophosphate is linked to phoR (relation type not given).
- phoR activates phoB by phosphorylation.
- Potassium cation is linked to envZ (relation type not given).
- envZ activates ompR by phosphorylation.
- ACIAD0727 [rstB] activates ACIAD0726 [rstA] by phosphorylation.
- csrA induces expression of barA.
- barA activates gacA by phosphorylation.
- baeS activates baeR by phosphorylation.
- baeR represses expression of mdtA/ACIAD1157 [mdtA], mdtB/ACIAD1158 [mdtB] and mdtC/ACIAD1159 [mdtC].
- L-Noradrenaline/L-Adrenaline activates qseC.
- qseC activates qseB/ACIAD1422 [qseB] by phosphorylation.
- Potassium cation activates kdpD.
- kdpD activates kdpE by phosphorylation.
- kdpE induces expression of kdpA, kdpB and kdpC.
- Nitrogen is linked to glnL (relation type not given).
- glnL activates glnG by phosphorylation.
- glnG induces expression of glnA/glnT.
- pilS activates the complex of pilR + rpoN by phosphorylation.
- The complex of pilR + rpoN induces expression of comP.
- L-Noradrenaline/L-Adrenaline is linked to qseC (relation type not given).
- The complex of pilJ + pilI activates pilG and pilH by phosphorylation.
- algZ activates algR by phosphorylation.

Genes
- sfcA (ACIAD0166): malate dehydrogenase (oxaloacetate-decarboxylating) [K00027; EC 1.1.1.38]
- cioA (ACIAD1750): cytochrome bd ubiquinol oxidase subunit I [K00425; EC 7.1.1.7]
- cydA (ACIAD2290): cytochrome bd ubiquinol oxidase subunit I [K00425; EC 7.1.1.7]
- cioB (ACIAD1749): cytochrome bd ubiquinol oxidase subunit II [K00426; EC 7.1.1.7]
- cydB (ACIAD2291): cytochrome bd ubiquinol oxidase subunit II [K00426; EC 7.1.1.7]
- glnD (ACIAD2079): [protein-PII] uridylyltransferase [K00990; EC 2.7.7.59]
- ACIAD1040: glutaminase [K01425; EC 3.5.1.2]
- kdpA (ACIAD2978): potassium-transporting ATPase potassium-binding subunit [K01546]
- kdpB (ACIAD2977): potassium-transporting ATPase ATP-binding subunit [K01547; EC 7.2.2.6]
- kdpC (ACIAD2976): potassium-transporting ATPase KdpC subunit [K01548]
- wecB (ACIAD1175): UDP-N-acetylglucosamine 2-epimerase (non-hydrolysing) [K01791; EC 5.1.3.14]
- glnA (ACIAD2458): glutamine synthetase [K01915; EC 6.3.1.2]
- glnT (ACIAD2528): glutamine synthetase [K01915; EC 6.3.1.2]
- wza (ACIAD0070): polysaccharide biosynthesis/export protein [K01991]
- ACIAD1212: phosphate transport system substrate-binding protein [K02040]
- atoE (ACIAD2515): short-chain fatty acids transporter [K02106]
- dnaA (ACIAD0001): chromosomal replication initiator protein [K02313]
- comP (ACIAD3338): competence factor involved in DNA binding and uptake [K02650]
- pilG (ACIAD0786): twitching motility protein [K02657]
- pilH (ACIAD0787): twitching motility protein [K02658]
- pilI (ACIAD0788): twitching motility protein [K02659]
- pilJ (ACIAD0789): type IV pilus biogenesis protein [K02660]
- pilR (ACIAD0258): two-component system, NtrC family, response regulator PilR [K02667]
- pilS (ACIAD0259): two-component system, NtrC family, sensor histidine kinase PilS [K02668; EC 2.7.13.3]
- rpoN (ACIAD0657): RNA polymerase sigma-54 factor [K03092]
- csrA (ACIAD1251): carbon storage regulator [K03563]
- ACIAD2586: putative serine protease [K04771; EC 3.4.21.107]
- aspQ (ACIAD2088): glutamin-(asparagin-)ase [K05597; EC 3.5.1.38]
- ACIAD1188: putative transthyretin-like protein [K07127; EC 3.5.2.17]
- ACIAD1471: transmembrane sensor [K07165]
- fecR (ACIAD1779): transmembrane sensor [K07165]
- ACIAD0120: putative pili assembly chaperone, required for type 1 fimbriae [K07346]
- protein (ACIAD0388): putative fimbrial chaperone protein [K07346]
- ACIAD3335: putative pili assembly chaperone [K07346]
- ACIAD0121: putative outer membrane usher protein (probable fimbrial usher protein) [K07347]
- protein (ACIAD0389): putative fimbrial usher protein [K07347]
- conserved (ACIAD3334): putative porin protein involved in fimbrial biogenesis (PapC-like) [K07347]
- phoR (ACIAD3558): two-component system, OmpR family, phosphate regulon sensor histidine kinase PhoR [K07636; EC 2.7.13.3]
- envZ (ACIAD3389): two-component system, OmpR family, osmolarity sensor histidine kinase EnvZ [K07638; EC 2.7.13.3]
- ACIAD0727: two-component system, OmpR family, sensor histidine kinase RstB [K07639; EC 2.7.13.3]
- baeS (ACIAD0626): two-component system, OmpR family, sensor histidine kinase BaeS [K07642; EC 2.7.13.3]
- qseC (ACIAD2960): two-component sensor kinase transcription regulator protein [K07645; EC 2.7.13.3]
- kdpD (ACIAD2975): two-component system, OmpR family, sensor histidine kinase KdpD [K07646; EC 2.7.13.3]
- phoB (ACIAD3557): two-component system, OmpR family, phosphate regulon response regulator PhoB [K07657]
- ompR (ACIAD3388): two-component system, OmpR family, phosphate regulon response regulator OmpR [K07659]
- ACIAD0726: two-component system, OmpR family, response regulator RstA [K07661]
- baeR (ACIAD0627): two-component system, OmpR family, response regulator BaeR [K07664]
- ACIAD1422: putative 2-component regulatory protein [K07666]
- qseB (ACIAD2961): transcriptional regulator [K07666]
- kdpE (ACIAD2973): regulator of kdp operon (transcriptional effector) [K07667]
- barA (ACIAD3072): two-component system, NarL family, sensor histidine kinase BarA [K07678; EC 2.7.13.3]
- gacA (ACIAD0260): two-component system, NarL family, invasion response regulator UvrY [K07689]
- glnL (ACIAD1369): two-component system, NtrC family, nitrogen regulation sensor histidine kinase GlnL [K07708; EC 2.7.13.3]
- glnG (ACIAD1368): two-component system, NtrC family, nitrogen regulation response regulator GlnG [K07712]
- ACIAD1158: multidrug efflux pump [K07788]
- mdtB (ACIAD3423): multidrug efflux pump [K07788]
- ACIAD1159: multidrug efflux pump [K07789]
- mdtC (ACIAD3422): multidrug efflux pump [K07789]
- ACIAD1157: membrane fusion protein, multidrug efflux system [K07799]
- mdtA (ACIAD3424): membrane fusion protein, multidrug efflux system [K07799]
- algZ (ACIAD0284): two-component system, LytTR family, sensor histidine kinase AlgZ [K08082; EC 2.7.13.3]
- algR (ACIAD0285): two-component system, LytTR family, response regulator AlgR [K08083]
- gltI (ACIAD2061): glutamate/aspartate transport system substrate-binding protein [K10001]
- gltK (ACIAD2058): glutamate/aspartate transport system permease protein [K10002]
- gltJ (ACIAD2059): glutamate/aspartate transport system permease protein [K10003]
- gltL (ACIAD2056): glutamate/aspartate transport system ATP-binding protein [K10004; EC 7.4.2.1]
- vfr (ACIAD1262): cyclic AMP receptor protein [K10914]
- dctA (ACIAD1026): aerobic C4-dicarboxylate transport protein [K11103]
- dctA (ACIAD2227): aerobic C4-dicarboxylate transport protein [K11103]
- tolC (ACIAD0278): channel-tunnel spanning the outer membrane and periplasm segregation of daughter chromosomes [K12340]
- conserved (ACIAD2648): putative outer membrane efflux protein [K12340]
- ACIAD2415: phosphatidylglycerol lysyltransferase [K14205; EC 2.3.2.3]
- ptk (ACIAD0068): tyrosine-protein kinase Etk/Wzc [K16692; EC 2.7.10.3]
- pfeA (ACIAD1053): ferric enterobactin receptor [K19611]
- fecI (ACIAD1778): RNA polymerase sigma-19 factor, ECF subfamily [K23514]
- ptp (ACIAD0069): low molecular weight protein-tyrosine phosphatase [K25307; EC 3.1.3.48]
- ACIAD1946: low molecular weight protein-tyrosine phosphatase [K25307; EC 3.1.3.48]
- ACIAD3332: conserved hypothetical protein [K27078]
- conserved (ACIAD3333): putative lipoprotein signal peptide [K27078]
- conserved (ACIAD3336): putative protein U [K27078]

The pathway described above: Two-component system - Acinetobacter baylyi
KEGG pathway aci02020
Class: Environmental Information Processing > Signal transduction

Two-component signal transduction systems enable bacteria to sense, respond, and adapt to changes in their environment or in their intracellular state. Each two-component system consists of a sensor protein-histidine kinase (HK) and a response regulator (RR). In the prototypical two-component pathway, the sensor HK phosphorylates its own conserved His residue in response to a signal(s) in the environment. Subsequently, the phosphoryl group of HK is transferred onto a specific Asp residue on the RR. The activated RR can then effect changes in cellular physiology, often by regulating gene expression. Two-component pathways thus often enable cells to sense and respond to stimuli by inducing changes in transcription.
